Organism: Flavobacterium profundi. Proteins placed by automatic annotation (unreviewed entries).

Member: N-acetylmuramic acid 6-phosphate etherase (EC 4.2.1.126). Genes: murQ (GOQ30_14020, A0A6I4ITU4)
  N-acetyl-D-muramate 6-phosphate + H2O = N-acetyl-D-glucosamine 6-phosphate + (R)-lactate [RHEA:26410]

Pathway: N-acetylmuramate degradation (amino-sugar metabolism) in Flavobacterium profundi.
